7,8-dihydroneopterin triphosphate biosynthesis in Triplophysa tibetana

Class: Cofactor biosynthesis. Proteins placed by automatic annotation (unreviewed entries).

Sub-pathway: 7,8-dihydroneopterin triphosphate from GTP
Step 1 of 1: GTP cyclohydrolase I (EC 3.5.4.16). Genes: E1301_Tti002935 (A0A5A9NRX3), E1301_Tti005887 (A0A5A9PTX3)
  GTP + H2O = 7,8-dihydroneopterin 3'-triphosphate + formate + H(+) [RHEA:17473]
